Estrogen metabolism in Panthera pardus
Subsystem of 9691 (GEMsforTrophicLevels), a genome-scale metabolic model of Panthera pardus. It holds 66 reactions and 53 genes.

reaction | equation | compartment | EC | gene rule | PMID
Unspecific Monooxygenase | 2 H+ + O2 + testosterone → 19-hydroxytestosterone + H2O | cytosol | 1.14.14.1 | CYP2J2 or CYP2D6 or CYP4F140 or CYP19A1 or CYP2S1 or CYP1B1 or CYP2E1 or CYP4X1 or CYP2A13 or CYP1A1 or CYP1A2 or CYP2A25 or CYP2F1 or ENSPPRG00000010396 or CYP3A132 or CYP3A131 or CYP2B6 or CYP2U1 or CYP4B1 | -
HMR_2030 | 19-hydroxytestosterone + 2 H+ + O2 → 19-oxo-testosterone + 2 H2O | cytosol | 1.14.14.1 | CYP2J2 or CYP2D6 or CYP4F140 or CYP19A1 or CYP2S1 or CYP1B1 or CYP2E1 or CYP4X1 or CYP2A13 or CYP1A1 or CYP1A2 or CYP2A25 or CYP2F1 or ENSPPRG00000010396 or CYP3A132 or CYP3A131 or CYP2B6 or CYP2U1 or CYP4B1 | -
HMR_2031 | 19-oxo-testosterone + NADPH + O2 → estradiol-17beta + formate + H2O + NADP+ | cytosol | 1.14.14.1 | CYP2J2 or CYP2D6 or CYP4F140 or CYP19A1 or CYP2S1 or CYP1B1 or CYP2E1 or CYP4X1 or CYP2A13 or CYP1A1 or CYP1A2 or CYP2A25 or CYP2F1 or ENSPPRG00000010396 or CYP3A132 or CYP3A131 or CYP2B6 or CYP2U1 or CYP4B1 | -
HMR_2042 | estradiol-17beta + H+ + NADPH + O2 → 2-hydroxyestradiol-17beta + H2O + NADP+ | cytosol | 1.14.14.1 | CYP2J2 or CYP2D6 or CYP4F140 or CYP19A1 or CYP2S1 or CYP1B1 or CYP2E1 or CYP4X1 or CYP2A13 or CYP1A1 or CYP1A2 or CYP2A25 or CYP2F1 or ENSPPRG00000010396 or CYP3A132 or CYP3A131 or CYP2B6 or CYP2U1 or CYP4B1 | 9380738
HMR_2044 | 2-hydroxy-3-methoxy-17beta-estradiol + H+ + SAH ⇌ 2-hydroxyestradiol-17beta + SAM | cytosol | 2.1.1.6 | LRRC51 or COMT | 9380738, 11559542
HMR_2045 | 2-hydroxyestradiol-17beta + SAM ⇌ 2-methoxyestradiol-17beta + H+ + SAH | cytosol | 2.1.1.6 | LRRC51 or COMT | 11559542
HMR_2099 | 17beta-estradiol-2,3-semiquinone + 2 H2O ⇌ 2-hydroxyestradiol-17beta + H+ + H2O2 | cytosol | 1.11.1.7, 1.11.1.8, 1.11.2.2 | LPO or MPO or PRDX6 or TPO | -
HMR_2046 | estradiol-17beta + H+ + NADPH + O2 → 4-hydroxy-17beta-estradiol + H2O + NADP+ | cytosol | 1.14.13.67 | ENSPPRG00000010396 or CYP3A132 or CYP3A131 | 1449532, 9380738
HMR_2048 | 4-hydroxy-17beta-estradiol + SAM ⇌ 4-methoxy-17beta-estradiol + H+ + SAH | cytosol | 2.1.1.6 | LRRC51 or COMT | 9380738, 11559542
Peroxidase | 17beta-estradiol-3,4-semiquinone + 2 H2O ⇌ 4-hydroxy-17beta-estradiol + H2O2 | cytosol | 1.11.1.7, 1.11.1.8, 1.11.2.2 | LPO or MPO or PRDX6 or TPO | -
HMR_2032 | 4-androstene-3,17-dione + 2 H+ + O2 → 19-hydroxyandrostenedione + H2O | cytosol | 1.14.14.1 | CYP2J2 or CYP2D6 or CYP4F140 or CYP19A1 or CYP2S1 or CYP1B1 or CYP2E1 or CYP4X1 or CYP2A13 or CYP1A1 or CYP1A2 or CYP2A25 or CYP2F1 or ENSPPRG00000010396 or CYP3A132 or CYP3A131 or CYP2B6 or CYP2U1 or CYP4B1 | -
HMR_2033 | 19-hydroxyandrostenedione + 2 H+ + O2 → 19-oxoandrostenedione + 2 H2O | cytosol | 1.14.14.1 | CYP2J2 or CYP2D6 or CYP4F140 or CYP19A1 or CYP2S1 or CYP1B1 or CYP2E1 or CYP4X1 or CYP2A13 or CYP1A1 or CYP1A2 or CYP2A25 or CYP2F1 or ENSPPRG00000010396 or CYP3A132 or CYP3A131 or CYP2B6 or CYP2U1 or CYP4B1 | -
HMR_2034 | 19-oxoandrostenedione + NADPH + O2 → estrone + formate + H2O + NADP+ | cytosol | 1.14.14.1 | CYP2J2 or CYP2D6 or CYP4F140 or CYP19A1 or CYP2S1 or CYP1B1 or CYP2E1 or CYP4X1 or CYP2A13 or CYP1A1 or CYP1A2 or CYP2A25 or CYP2F1 or ENSPPRG00000010396 or CYP3A132 or CYP3A131 or CYP2B6 or CYP2U1 or CYP4B1 | -
HMR_2036 | estrone + H+ + NADPH → estradiol-17beta + NADP+ | cytosol | 1.1.1.62 | HSD17B11 or HSD17B7 or HSD17B12 or HSD17B8 or HSD17B2 or ENSPPRG00000012314 or HSD17B6 or HSD17B1 | 19027824
HMR_2037 | estrone + PAPS → estrone 3-sulfate + H+ + PAP | cytosol | 2.8.2.4 | LOC109268730 or LOC109248452 or LOC109278135 or LOC109260614 | -
HMR_2038 | estrone 3-sulfate + H2O → estrone + H+ + sulfate | cytosol | 3.1.6.1, 3.1.6.2 | STS or ARSD or ARSL | -
HMR_2049 | estrone + H+ + NADPH + O2 → 4-hydroxyestrone + H2O + NADP+ | cytosol | 1.14.13.67 | ENSPPRG00000010396 or CYP3A132 or CYP3A131 | 9380738, 1449532
HMR_2052 | 4-hydroxyestrone + SAM ⇌ 4-methoxyestrone + H+ + SAH | cytosol | 2.1.1.6 | LRRC51 or COMT | 9380738, 11559542
HMR_2076 | 4-hydroxyestrone + H+ + H2O2 ⇌ estrone-3,4-semiquinone + 2 H2O | cytosol | 1.11.1.7, 1.11.1.8, 1.11.2.2 | LPO or MPO or PRDX6 or TPO | -
HMR_2079 | estrone-3,4-semiquinone + O2 → estrone-3,4-quinone + H+ + O2- | cytosol | - | - | 9380738
HMR_2083 | 4-hydroxyestrone-2-S-glutathione ⇌ estrone-3,4-quinone + GSH | cytosol | 2.5.1.18 | LOC109277789 or MGST2 or LOC109272003 or LOC109271852 or MGST3 or GSTA4 or GSTZ1 or MGST1 or ENSPPRG00000012997 or GSTO2 or GSTO1 or GSTK1 or HPGDS | 9380738, 12119004
HMR_2068 | 2-hydroxyestrone-1-S-glutathione ⇌ estrone-2,3-quinone + GSH | cytosol | 2.5.1.18 | LOC109277789 or MGST2 or LOC109272003 or LOC109271852 or MGST3 or GSTA4 or GSTZ1 or MGST1 or ENSPPRG00000012997 or GSTO2 or GSTO1 or GSTK1 or HPGDS | 9380738, 12119004
HMR_2072 | 2-hydroxyestrone-4-S-glutathione ⇌ estrone-2,3-quinone + GSH | cytosol | 2.5.1.18 | LOC109277789 or MGST2 or LOC109272003 or LOC109271852 or MGST3 or GSTA4 or GSTZ1 or MGST1 or ENSPPRG00000012997 or GSTO2 or GSTO1 or GSTK1 or HPGDS | 9380738
HMR_2095 | 17beta-estradiol-3,4-quinone + GSH ⇌ 4-hydroxy-17beta-estradiol-2-S-glutathione | cytosol | 2.5.1.18 | LOC109277789 or MGST2 or LOC109272003 or LOC109271852 or MGST3 or GSTA4 or GSTZ1 or MGST1 or ENSPPRG00000012997 or GSTO2 or GSTO1 or GSTK1 or HPGDS | 12119004, 9380738
HMR_2106 | 17beta-estradiol-2,3-quinone + GSH ⇌ 2-hydroxy-17beta-estradiol-4-S-glutathione | cytosol | 2.5.1.18 | LOC109277789 or MGST2 or LOC109272003 or LOC109271852 or MGST3 or GSTA4 or GSTZ1 or MGST1 or ENSPPRG00000012997 or GSTO2 or GSTO1 or GSTK1 or HPGDS | 9705753
HMR_2110 | 17beta-estradiol-2,3-quinone + GSH ⇌ 2-hydroxy-17beta-estradiol-1-S-glutathione | cytosol | 2.5.1.18 | LOC109277789 or MGST2 or LOC109272003 or LOC109271852 or MGST3 or GSTA4 or GSTZ1 or MGST1 or ENSPPRG00000012997 or GSTO2 or GSTO1 or GSTK1 or HPGDS | 9380738
HMR_2053 | estrone + H+ + NADPH + O2 → 16alpha-hydroxyestrone + H2O + NADP+ | cytosol | 1.14.14.1 | CYP2J2 or CYP2D6 or CYP4F140 or CYP19A1 or CYP2S1 or CYP1B1 or CYP2E1 or CYP4X1 or CYP2A13 or CYP1A1 or CYP1A2 or CYP2A25 or CYP2F1 or ENSPPRG00000010396 or CYP3A132 or CYP3A131 or CYP2B6 or CYP2U1 or CYP4B1 | 12038704, 10337002
HMR_2055 | estrone + H+ + NADPH + O2 → 2-hydroxyestrone + H2O + NADP+ | cytosol | 1.14.13.67 | ENSPPRG00000010396 or CYP3A132 or CYP3A131 | 9380738, 1449532
HMR_2058 | 2-hydroxyestrone + SAM ⇌ 2-methoxyestrone + H+ + SAH | cytosol | 2.1.1.6 | LRRC51 or COMT | 11559542, 9380738
HMR_2060 | 2-hydroxy-3-methoxyestrone + H+ + SAH ⇌ 2-hydroxyestrone + SAM | cytosol | 2.1.1.6 | LRRC51 or COMT | 9380738, 11559542
HMR_2061 | 2-hydroxyestrone + H+ + H2O2 ⇌ estrone-2,3-semiquinone + 2 H2O | cytosol | 1.11.1.7, 1.11.1.8, 1.11.2.2 | LPO or MPO or PRDX6 or TPO | -
HMR_2064 | estrone-2,3-semiquinone + O2 → estrone-2,3-quinone + H+ + O2- | cytosol | - | - | 9380738
HMR_2043 | estradiol-17beta + H+ + NADPH + O2 → 2-hydroxyestradiol-17beta + H2O + NADP+ | endoplasmic reticulum | 1.14.14.1 | CYP2J2 or CYP2D6 or CYP4F140 or CYP19A1 or CYP2S1 or CYP1B1 or CYP2E1 or CYP4X1 or CYP2A13 or CYP1A1 or CYP1A2 or CYP2A25 or CYP2F1 or ENSPPRG00000010396 or CYP3A132 or CYP3A131 or CYP2B6 or CYP2U1 or CYP4B1 | 9380738
HMR_2047 | estradiol-17beta + H+ + NADPH + O2 → 4-hydroxy-17beta-estradiol + H2O + NADP+ | endoplasmic reticulum | 1.14.13.67 | ENSPPRG00000010396 or CYP3A132 or CYP3A131 | 1449532, 9380738
HMR_2050 | estrone + H+ + NADPH + O2 → 4-hydroxyestrone + H2O + NADP+ | lysosome | 1.14.13.67 | ENSPPRG00000010396 or CYP3A132 or CYP3A131 | 9380738, 1449532
HMR_2077 | 4-hydroxyestrone + H+ + H2O2 ⇌ estrone-3,4-semiquinone + 2 H2O | lysosome | 1.11.1.7, 1.11.1.8, 1.11.2.2 | LPO or MPO or PRDX6 or TPO | -
HMR_2051 | estrone + H+ + NADPH + O2 → 4-hydroxyestrone + H2O + NADP+ | endoplasmic reticulum | 1.14.13.67 | ENSPPRG00000010396 or CYP3A132 or CYP3A131 | 9380738, 1449532
HMR_2078 | 4-hydroxyestrone + H+ + H2O2 ⇌ estrone-3,4-semiquinone + 2 H2O | endoplasmic reticulum | 1.11.1.7, 1.11.1.8, 1.11.2.2 | LPO or MPO or PRDX6 or TPO | -
HMR_2054 | estrone + H+ + NADPH + O2 → 16alpha-hydroxyestrone + H2O + NADP+ | endoplasmic reticulum | 1.14.14.1 | CYP2J2 or CYP2D6 or CYP4F140 or CYP19A1 or CYP2S1 or CYP1B1 or CYP2E1 or CYP4X1 or CYP2A13 or CYP1A1 or CYP1A2 or CYP2A25 or CYP2F1 or ENSPPRG00000010396 or CYP3A132 or CYP3A131 or CYP2B6 or CYP2U1 or CYP4B1 | 12038704, 10337002
HMR_2056 | estrone + H+ + NADPH + O2 → 2-hydroxyestrone + H2O + NADP+ | lysosome | 1.14.13.67 | ENSPPRG00000010396 or CYP3A132 or CYP3A131 | 9380738, 1449532
HMR_2062 | 2-hydroxyestrone + H+ + H2O2 ⇌ estrone-2,3-semiquinone + 2 H2O | lysosome | 1.11.1.7, 1.11.1.8, 1.11.2.2 | LPO or MPO or PRDX6 or TPO | -
HMR_2057 | estrone + H+ + NADPH + O2 → 2-hydroxyestrone + H2O + NADP+ | endoplasmic reticulum | 1.14.13.67 | ENSPPRG00000010396 or CYP3A132 or CYP3A131 | 9380738, 1449532
HMR_2059 | 2-hydroxyestrone + SAM ⇌ 2-methoxyestrone + H+ + SAH | endoplasmic reticulum | 2.1.1.6 | LRRC51 or COMT | 11559542, 9380738
HMR_2063 | 2-hydroxyestrone + H+ + H2O2 ⇌ estrone-2,3-semiquinone + 2 H2O | endoplasmic reticulum | 1.11.1.7, 1.11.1.8, 1.11.2.2 | LPO or MPO or PRDX6 or TPO | -
HMR_2069 | 2-hydroxyestrone-1-S-glutathione ⇌ estrone-2,3-quinone + GSH | mitochondria | 2.5.1.18 | LOC109277789 or MGST2 or LOC109272003 or LOC109271852 or MGST3 or GSTA4 or GSTZ1 or MGST1 or ENSPPRG00000012997 or GSTO2 or GSTO1 or GSTK1 or HPGDS | 9380738, 12119004
HMR_2073 | 2-hydroxyestrone-4-S-glutathione ⇌ estrone-2,3-quinone + GSH | mitochondria | 2.5.1.18 | LOC109277789 or MGST2 or LOC109272003 or LOC109271852 or MGST3 or GSTA4 or GSTZ1 or MGST1 or ENSPPRG00000012997 or GSTO2 or GSTO1 or GSTK1 or HPGDS | 9380738
HMR_2084 | 4-hydroxyestrone-2-S-glutathione ⇌ estrone-3,4-quinone + GSH | mitochondria | 2.5.1.18 | LOC109277789 or MGST2 or LOC109272003 or LOC109271852 or MGST3 or GSTA4 or GSTZ1 or MGST1 or ENSPPRG00000012997 or GSTO2 or GSTO1 or GSTK1 or HPGDS | 9380738, 12119004
HMR_2096 | 17beta-estradiol-3,4-quinone + GSH ⇌ 4-hydroxy-17beta-estradiol-2-S-glutathione | mitochondria | 2.5.1.18 | LOC109277789 or MGST2 or LOC109272003 or LOC109271852 or MGST3 or GSTA4 or GSTZ1 or MGST1 or ENSPPRG00000012997 or GSTO2 or GSTO1 or GSTK1 or HPGDS | 12119004, 9380738
HMR_2107 | 17beta-estradiol-2,3-quinone + GSH ⇌ 2-hydroxy-17beta-estradiol-4-S-glutathione | mitochondria | 2.5.1.18 | LOC109277789 or MGST2 or LOC109272003 or LOC109271852 or MGST3 or GSTA4 or GSTZ1 or MGST1 or ENSPPRG00000012997 or GSTO2 or GSTO1 or GSTK1 or HPGDS | 9705753
HMR_2111 | 17beta-estradiol-2,3-quinone + GSH ⇌ 2-hydroxy-17beta-estradiol-1-S-glutathione | mitochondria | 2.5.1.18 | LOC109277789 or MGST2 or LOC109272003 or LOC109271852 or MGST3 or GSTA4 or GSTZ1 or MGST1 or ENSPPRG00000012997 or GSTO2 or GSTO1 or GSTK1 or HPGDS | 9380738
HMR_2070 | 2-hydroxyestrone-1-S-glutathione ⇌ estrone-2,3-quinone + GSH | endoplasmic reticulum | 2.5.1.18 | LOC109277789 or MGST2 or LOC109272003 or LOC109271852 or MGST3 or GSTA4 or GSTZ1 or MGST1 or ENSPPRG00000012997 or GSTO2 or GSTO1 or GSTK1 or HPGDS | 9380738, 12119004
HMR_2074 | 2-hydroxyestrone-4-S-glutathione ⇌ estrone-2,3-quinone + GSH | endoplasmic reticulum | 2.5.1.18 | LOC109277789 or MGST2 or LOC109272003 or LOC109271852 or MGST3 or GSTA4 or GSTZ1 or MGST1 or ENSPPRG00000012997 or GSTO2 or GSTO1 or GSTK1 or HPGDS | 9380738
HMR_2085 | 4-hydroxyestrone-2-S-glutathione ⇌ estrone-3,4-quinone + GSH | endoplasmic reticulum | 2.5.1.18 | LOC109277789 or MGST2 or LOC109272003 or LOC109271852 or MGST3 or GSTA4 or GSTZ1 or MGST1 or ENSPPRG00000012997 or GSTO2 or GSTO1 or GSTK1 or HPGDS | 9380738, 12119004
HMR_2097 | 17beta-estradiol-3,4-quinone + GSH ⇌ 4-hydroxy-17beta-estradiol-2-S-glutathione | endoplasmic reticulum | 2.5.1.18 | LOC109277789 or MGST2 or LOC109272003 or LOC109271852 or MGST3 or GSTA4 or GSTZ1 or MGST1 or ENSPPRG00000012997 or GSTO2 or GSTO1 or GSTK1 or HPGDS | 12119004, 9380738
HMR_2108 | 17beta-estradiol-2,3-quinone + GSH ⇌ 2-hydroxy-17beta-estradiol-4-S-glutathione | endoplasmic reticulum | 2.5.1.18 | LOC109277789 or MGST2 or LOC109272003 or LOC109271852 or MGST3 or GSTA4 or GSTZ1 or MGST1 or ENSPPRG00000012997 or GSTO2 or GSTO1 or GSTK1 or HPGDS | 9705753
HMR_2112 | 17beta-estradiol-2,3-quinone + GSH ⇌ 2-hydroxy-17beta-estradiol-1-S-glutathione | endoplasmic reticulum | 2.5.1.18 | LOC109277789 or MGST2 or LOC109272003 or LOC109271852 or MGST3 or GSTA4 or GSTZ1 or MGST1 or ENSPPRG00000012997 or GSTO2 or GSTO1 or GSTK1 or HPGDS | 9380738
HMR_2071 | 2-hydroxyestrone-1-S-glutathione ⇌ estrone-2,3-quinone + GSH | peroxisome | 2.5.1.18 | LOC109277789 or MGST2 or LOC109272003 or LOC109271852 or MGST3 or GSTA4 or GSTZ1 or MGST1 or ENSPPRG00000012997 or GSTO2 or GSTO1 or GSTK1 or HPGDS | 9380738, 12119004
HMR_2075 | 2-hydroxyestrone-4-S-glutathione ⇌ estrone-2,3-quinone + GSH | peroxisome | 2.5.1.18 | LOC109277789 or MGST2 or LOC109272003 or LOC109271852 or MGST3 or GSTA4 or GSTZ1 or MGST1 or ENSPPRG00000012997 or GSTO2 or GSTO1 or GSTK1 or HPGDS | 9380738
HMR_2086 | 4-hydroxyestrone-2-S-glutathione ⇌ estrone-3,4-quinone + GSH | peroxisome | 2.5.1.18 | LOC109277789 or MGST2 or LOC109272003 or LOC109271852 or MGST3 or GSTA4 or GSTZ1 or MGST1 or ENSPPRG00000012997 or GSTO2 or GSTO1 or GSTK1 or HPGDS | 9380738, 12119004
HMR_2098 | 17beta-estradiol-3,4-quinone + GSH ⇌ 4-hydroxy-17beta-estradiol-2-S-glutathione | peroxisome | 2.5.1.18 | LOC109277789 or MGST2 or LOC109272003 or LOC109271852 or MGST3 or GSTA4 or GSTZ1 or MGST1 or ENSPPRG00000012997 or GSTO2 or GSTO1 or GSTK1 or HPGDS | 12119004, 9380738
HMR_2109 | 17beta-estradiol-2,3-quinone + GSH ⇌ 2-hydroxy-17beta-estradiol-4-S-glutathione | peroxisome | 2.5.1.18 | LOC109277789 or MGST2 or LOC109272003 or LOC109271852 or MGST3 or GSTA4 or GSTZ1 or MGST1 or ENSPPRG00000012997 or GSTO2 or GSTO1 or GSTK1 or HPGDS | 9705753
HMR_2113 | 17beta-estradiol-2,3-quinone + GSH ⇌ 2-hydroxy-17beta-estradiol-1-S-glutathione | peroxisome | 2.5.1.18 | LOC109277789 or MGST2 or LOC109272003 or LOC109271852 or MGST3 or GSTA4 or GSTZ1 or MGST1 or ENSPPRG00000012997 or GSTO2 or GSTO1 or GSTK1 or HPGDS | 9380738
Peroxidase | 17beta-estradiol-3,4-semiquinone + 2 H2O ⇌ 4-hydroxy-17beta-estradiol + H2O2 | lysosome | 1.11.1.7, 1.11.1.8, 1.11.2.2 | LPO or MPO or PRDX6 or TPO | -
HMR_2091 | 17beta-estradiol-3,4-semiquinone + O2 → 17beta-estradiol-3,4-quinone + O2- | cytosol | - | - | 9380738
HMR_2100 | 17beta-estradiol-2,3-semiquinone + 2 H2O ⇌ 2-hydroxyestradiol-17beta + H+ + H2O2 | lysosome | 1.11.1.7, 1.11.1.8, 1.11.2.2 | LPO or MPO or PRDX6 or TPO | -
HMR_2102 | 17beta-estradiol-2,3-semiquinone + O2 → 17beta-estradiol-2,3-quinone + H+ + O2- | cytosol | - | - | 9380738